FAD biosynthesis in Kribbella rubisoli

Class: Cofactor biosynthesis. Proteins placed by automatic annotation (unreviewed entries).

Sub-pathway: FAD from FMN
Step 1 of 1: FAD synthase (EC 2.7.7.2); riboflavin kinase (EC 2.7.1.26). Genes: EV645_5238 (A0A4Q7WQ09)
  FMN + ATP + H(+) = FAD + diphosphate [RHEA:17237]
  riboflavin + ATP = FMN + ADP + H(+) [RHEA:14357]
